Organism: Bordetella flabilis. Proteins placed by automatic annotation (unreviewed entries).

Sub-pathway: GDP-L-fucose from GDP-alpha-D-mannose
Step 2 of 2: GDP-L-fucose synthase (EC 1.1.1.271). Genes: fcl (BAU07_18590, A0A193GGY9)
  GDP-beta-L-fucose + NADP(+) = GDP-4-dehydro-alpha-D-rhamnose + NADPH + H(+) [RHEA:18885]

Pathway: GDP-L-fucose biosynthesis via de novo pathway (nucleotide-sugar biosynthesis) in Bordetella flabilis.
